Riboflavin biosynthesis in Helicobacter equorum

Class: Cofactor biosynthesis. Proteins placed by automatic annotation (unreviewed entries).

Sub-pathway: 2-hydroxy-3-oxobutyl phosphate from D-ribulose 5-phosphate
Step 1 of 1: 3,4-dihydroxy-2-butanone-4-phosphate synthase (EC 4.1.99.12). Genes: ribB (CQA54_03960, A0A3D8IS03)
  D-ribulose 5-phosphate = (2S)-2-hydroxy-3-oxobutyl phosphate + formate + H(+) [RHEA:18457]

Sub-pathway: 5-amino-6-(D-ribitylamino)uracil from GTP
Step 1 of 4: GTP cyclohydrolase II (EC 3.5.4.25). Genes: ribA (CQA54_05170, A0A3D8IQ98)
  GTP + 4 H2O = 2,5-diamino-6-hydroxy-4-(5-phosphoribosylamino)-pyrimidine + formate + 2 phosphate + 3 H(+) [RHEA:23704]

Sub-pathway: riboflavin from 2-hydroxy-3-oxobutyl phosphate and 5-amino-6-(D-ribitylamino)uracil
Step 1 of 2: 6,7-dimethyl-8-ribityllumazine synthase (EC 2.5.1.78). Genes: ribH (CQA54_02975, A0A3D8ISM0)
  (2S)-2-hydroxy-3-oxobutyl phosphate + 5-amino-6-(D-ribitylamino)uracil = 6,7-dimethyl-8-(1-D-ribityl)lumazine + phosphate + 2 H2O + H(+) [RHEA:26152]

Not placed at a step:
Other members. Genes: ribD (CQA54_02260, A0A3D8IRQ1)
